Glycine, serine, alanine, and threonine metabolism in Sphingomonas sanxanigenens DSM 19645 NX02
Subsystem of EMBL GEMs Sphingomonas sanxanigenens DSM 19645 NX02, a genome-scale metabolic model of Sphingomonas sanxanigenens DSM 19645 NX02. It holds 3 reactions and 4 genes.
The model file names no subsystems; reactions are grouped by the subsystem or pathway that their identifiers have in BiGG, VMH, KEGG or MetaCyc, so a group may be only a fragment of its pathway.

1. HSDx, EC 1.1.1.3
   L-Homoserine + Nicotinamide adenine dinucleotide <-> L-Aspartate 4-semialdehyde + H+ + Nicotinamide adenine dinucleotide - reduced  (cytosol)
   Genes: WP_025295332.1

2. L-allo-Threonine Aldolase (THRA2i), EC 4.1.2.5
   L-Allo-threonine -> Acetaldehyde + Glycine  (cytosol)
   Genes: WP_025292203.1 or WP_025295567.1

3. Threonine aldolase (THRAi), EC 4.1.2.5
   L-Threonine -> Acetaldehyde + Glycine  (cytosol)
   Genes: WP_025292203.1 or WP_025294905.1 or WP_025295567.1

Genes: WP_025295332.1, WP_025292203.1, WP_025295567.1, WP_025294905.1